Pathway: Fanconi anemia pathway - Micromonas pusilla
KEGG pathway mpp03460
Organism: Micromonas pusilla (Eukaryotes > Plants > Green algae > Mamiellophyceae)
Derived from the reference map by orthology, which does not show that the pathway is active here.
Class: Genetic Information Processing > Replication and repair

The Fanconi anemia pathway is required for the efficient repair of damaged DNA, especially interstrand cross-links (ICLs). DNA ICL is directly recognized by FANCM and associated proteins, that recruit the FA core complex. The FA core complex monoubiquitinates FANCD2 and FANCI. The monoubiquitinated FANCD2/FANCI becomes an active form and interacts with a series of DNA repair proteins and facilitates downstream repair pathways. Fanconi anemia is caused by mutations in one of at least 13 FA genes and is characterized by congenital growth abnormalities, bone marrow failure and cancer predisposition.

## Interactions and regulation (reference wiring, genes placed by orthology)
  MICPUCDRAFT_60297 [TELO2] activates MICPUCDRAFT_28270 [ATR].
  The complex of MICPUCDRAFT_12297 [BLM] + MICPUCDRAFT_55922 [RMI1] + MICPUCDRAFT_55997 [RMI2] + MICPUCDRAFT_13292 [TOP3]/MICPUCDRAFT_51680 [TOP3] binds MICPUCDRAFT_32742 [RFA1] group (MICPUCDRAFT_32742 [RFA1], MICPUCDRAFT_54461 [RFA1], MICPUCDRAFT_57959 [RFA2], MICPUCDRAFT_39394 [RPA3]).
  MICPUCDRAFT_38951 [FAN1] activates Mlh1.

## Genes
  MICPUCDRAFT_28270: uncharacterized protein [K06640; EC 2.7.11.1]
  MICPUCDRAFT_60038: uncharacterized protein [K11511]
  MICPUCDRAFT_50733: uncharacterized protein [K15360]
  MICPUCDRAFT_60297: uncharacterized protein [K11137]
  MICPUCDRAFT_60929: uncharacterized protein [K15361]
  RAD51C (MICPUCDRAFT_49939): Rad51 DNA recombinase 3 [K10870]
  RAD51A (MICPUCDRAFT_58104): Rad51 DNA recombinase 1 [K04482]
  MICPUCDRAFT_38951: uncharacterized protein [K15363; EC 3.1.21.-, 3.1.4.1]
  Mlh1 (MICPUCDRAFT_44648): DNA mismatch repair and recombination [K08734]
  MICPUCDRAFT_908: uncharacterized protein [K02350; EC 2.7.7.7]
  MICPUCDRAFT_47815: uncharacterized protein [K03509; EC 2.7.7.7]
  MICPUCDRAFT_3251: uncharacterized protein [K03511; EC 2.7.7.7]
  MICPUCDRAFT_55922: uncharacterized protein [K10990]
  MICPUCDRAFT_55997: uncharacterized protein [K15365]
  MICPUCDRAFT_13292: uncharacterized protein [K03165; EC 5.6.2.1]
  MICPUCDRAFT_51680: uncharacterized protein [K03165; EC 5.6.2.1]
  MICPUCDRAFT_12297: uncharacterized protein [K10901; EC 5.6.2.4]
  MICPUCDRAFT_32742: uncharacterized protein [K07466]
  MICPUCDRAFT_54461: uncharacterized protein [K07466]
  MICPUCDRAFT_57959: uncharacterized protein [K10739]
  MICPUCDRAFT_39394: uncharacterized protein [K10740]
  MICPUCDRAFT_57886: uncharacterized protein [K10848; EC 3.1.-.-]
  MICPUCDRAFT_55355: uncharacterized protein [K10849]
  MICPUCDRAFT_7646: uncharacterized protein [K15078; EC 3.6.1.-]
